Organism: Leptidea sinapis. Proteins placed by automatic annotation (unreviewed entries).

Sub-pathway: CTP from cytidine
Step 1 of 3: uridine/cytidine kinase (EC 2.7.1.48). Genes: LSINAPIS_LOCUS4887 (A0A5E4Q2F4)
  uridine + ATP = UMP + ADP + H(+) [RHEA:16825]
  cytidine + ATP = CMP + ADP + H(+) [RHEA:24674]
Step 1 of 3: uridine/cytidine kinase (EC 2.7.1.48). Genes: LSINAPIS_LOCUS4887 (A0A5E4Q4G9)
  cytidine + ATP = CMP + ADP + H(+) [RHEA:24674]
  uridine + ATP = UMP + ADP + H(+) [RHEA:16825]

Pathway: CTP biosynthesis via salvage pathway (pyrimidine metabolism) in Leptidea sinapis.
